16bestgem Nannochloropsis gaditana: reductive glycine pathway of autotrophic CO2 fixation
Organism: Microchloropsis gaditana
5 reactions and 18 genes.

1. acetyl-coenzyme a synthetase
   coenzyme A + acetate + ATP ⇌ acetyl-CoA + diphosphate + AMP  (cytosol)
   Genes: (Naga_100028g54 and Naga_100405g2) or (Naga_100649g1) or (Naga_102092g1) or (Naga_100315g4 and Naga_101364g2) or (Naga_104758g1 and Naga_102092g1 and Naga_100245g4) or (Naga_100405g2) or (Naga_100028g54) or (Naga_100035g43)

2. formate-tetrahydrofolate ligase
   a tetrahydrofolate + ATP + formate → an N10-formyltetrahydrofolate + ADP + phosphate  (cytosol)
   Genes: Naga_101504g3

3. methenyltetrahydrofolate cyclohydrolase
   a 5,10-methenyltetrahydrofolate + H2O ⇌ an N10-formyltetrahydrofolate + H+  (cytosol)
   Genes: (Naga_101504g3) or (Naga_100073g14) or (Naga_100201g13) or (Naga_101401g1)

4. glycine cleavage system h protein
   glycine + a tetrahydrofolate + NAD+ ⇌ a 5,10-methylenetetrahydrofolate + ammonium + CO2 + NADH  (cytosol)
   Genes: (Naga_100018g64) or (Naga_100001g201) or (Naga_103328g1) or (Naga_100060g22)

5. 5,10-methylenetetrahydrofolate:NADP+ oxidoreductase
   a 5,10-methylenetetrahydrofolate + NADP+ ⇌ a 5,10-methenyltetrahydrofolate + NADPH  (cytosol)
   Genes: (Naga_101504g3) or (Naga_100073g14) or (Naga_100064g3)